creatinine degradation II in Schizocladia ischiensis
Subsystem of phaeogem Schizocladia ischiensis, a genome-scale metabolic model of Schizocladia ischiensis. It holds 3 reactions and 4 genes.

1. N-Methylimidazolidine-2,4-dione amidohydrolase (ATP-hydrolysing) (3.5.2.14-RXN)
   2 H2O + N-methylhydantoin + ATP => 2 H+ + N-carbamoylsarcosine + phosphate + ADP  (cytosol)
   Genes: S_ischiensis_contig23_7088_1

2. monomethylglycine dehydrogenase (SARCOSINE-DEHYDROGENASE-RXN)
   sarcosine + H2O + an oxidized electron-transfer flavoprotein + H+ => glycine + formaldehyde + a reduced electron-transfer flavoprotein  (cytosol)
   Genes: (S_ischiensis_contig42_12756_1) or (S_ischiensis_contig42_12755_1)

3. Sarcosine:oxygen oxidoreductase (demethylating) (SARCOX-RXN)
   dioxygen + H2O + sarcosine => glycine + formaldehyde + hydrogen peroxide  (cytosol)
   Genes: S_ischiensis_contig106_1870_1